Organism: Cucumis sativus
Source: MapMan bin assignment (MapMan store resource 536)

Genes assigned to this bin (1):
- csav3_2g025450

MapMan bin: Cell division > meiotic recombination > meiotic initiation > homolog pairing factor (ASY1)
Identifier: 13.3.1.4
Parent bin: Cell division > meiotic recombination > meiotic initiation
